Chorismate biosynthesis in Lawsonibacter hominis

Class: Metabolic intermediate biosynthesis. Proteins placed by automatic annotation (unreviewed entries).

Sub-pathway: chorismate from D-erythrose 4-phosphate and phosphoenolpyruvate
Step 2 of 7: 3-dehydroquinate synthase (EC 4.2.3.4). Genes: aroB (H8S57_07780, A0A8J6JD11)
  7-phospho-2-dehydro-3-deoxy-D-arabino-heptonate = 3-dehydroquinate + phosphate [RHEA:21968]
Step 3 of 7: 3-dehydroquinate dehydratase (EC 4.2.1.10). Genes: aroQ (H8S57_07810, A0A8J6JFC4)
  3-dehydroquinate = 3-dehydroshikimate + H2O [RHEA:21096]
Step 4 of 7: shikimate dehydrogenase (NADP(+)) (EC 1.1.1.25). Genes: aroE (H8S57_07815, A0A8J6JG37)
  shikimate + NADP(+) = 3-dehydroshikimate + NADPH + H(+) [RHEA:17737]
Step 5 of 7: shikimate kinase (EC 2.7.1.71). Genes: aroK (H8S57_07805, A0A8J6J4H2), aroK (H8S57_12655, A0A8J6J8A4)
  shikimate + ATP = 3-phosphoshikimate + ADP + H(+) [RHEA:13121]
Step 6 of 7: 3-phosphoshikimate 1-carboxyvinyltransferase (EC 2.5.1.19). Genes: aroA (H8S57_07785, A0A8J6JE87)
  3-phosphoshikimate + phosphoenolpyruvate = 5-O-(1-carboxyvinyl)-3-phosphoshikimate + phosphate [RHEA:21256]
Step 7 of 7: chorismate synthase (EC 4.2.3.5). Genes: aroC (H8S57_07790, A0A8J6JF37)
  5-O-(1-carboxyvinyl)-3-phosphoshikimate = chorismate + phosphate [RHEA:21020]

Not placed at a step:
Other members. Genes: H8S57_07795 (A0A8J6J6F2)
